# Mismatch repair - Cherax quadricarinatus (Australian red claw crayfish)
KEGG pathway cqd03430
Organism: Cherax quadricarinatus (Australian red claw crayfish) (Eukaryotes > Animals > other Arthropods > Crustaceans)
Projected from a reference pathway through KEGG orthologs, so not all of it need apply to this organism.
Class: Genetic Information Processing > Replication and repair

DNA mismatch repair (MMR) is a highly conserved biological pathway that plays a key role in maintaining genomic stability. MMR corrects DNA mismatches generated during DNA replication, thereby preventing mutations from becoming permanent in dividing cells. MMR also suppresses homologous recombination and was recently shown to play a role in DNA damage signaling. Defects in MMR are associated with genome-wide instability, predisposition to certain types of cancer including HNPCC, resistance to certain chemotherapeutic agents, and abnormalities in meiosis and sterility in mammalian systems. The Escherichia coli MMR pathway has been extensively studied and is well characterized. In E. coli, the mismatch-activated MutS-MutL-ATP complex licenses MutH to incise the nearest unmethylated GATC sequence. UvrD and an exonuclease generate a gap. This gap is filled by pol III and DNA ligase. The GATC sites are then methylated by Dam. Several human MMR proteins have been identified based on their homology to E. coli MMR proteins. These include human homologs of MutS and MutL. Although E. coli MutS and MutL proteins are homodimers, human MutS and MutL homologs are heterodimers. The role of hemimethylated dGATC sites as a signal for strand discrimination is not conserved from E. coli to human. Human MMR is presumed to be nick-directed in vivo, and is thought to discriminate daughter and template strands using a strand-specific nick.

## Genes
- mtSSB (128704047): single-stranded DNA-binding protein, mitochondrial [K03111]
- Pms2 (128692736): mismatch repair endonuclease PMS2 [K10858]
- Msh6 (128700604): DNA mismatch repair protein Msh6 isoform X1 [K08737]
- spel1 (128695369): DNA mismatch repair protein Msh2 isoform X1 [K08735]
- 128702811: DNA mismatch repair protein Msh3 isoform X1 [K08736]
- 128697576: replication factor C subunit 1 [K10754]
- RfC4 (128700532): replication factor C subunit 2 [K10755]
- RfC3 (128685703): replication factor C subunit 5 isoform X1 [K10756]
- RfC38 (128704098): replication factor C subunit 3 [K10756]
- PCNA (128688342): proliferating cell nuclear antigen [K04802]
- RPA1 (128691806): replication protein A 70 kDa DNA-binding subunit isoform X1 [K07466]
- RPA2 (128698949): replication protein A 32 kDa subunit-A [K10739]
- 128700479: replication protein A 14 kDa subunit [K10740]
- PolD1 (128691849): DNA polymerase delta catalytic subunit [K02327; EC 2.7.7.7]
- PolD2 (128702616): DNA polymerase delta subunit 2 [K02328]
- 128692663: DNA polymerase delta subunit 3 [K03504]
- DNAlig1 (128701546): DNA ligase 1 isoform X1 [K10747; EC 6.5.1.1, 6.5.1.6, 6.5.1.7]
